Lipoic acid metabolism - Janibacter indicus
KEGG pathway jte00785
Organism: Janibacter indicus (Prokaryotes > Bacteria > Actinomycetota > Janibacter)
Derived from the reference map by orthology, which does not show that the pathway is active here.
Class: Metabolism > Metabolism of cofactors and vitamins

Lipoic acid biosynthesis, plants and bacteria, octanoyl-ACP => dihydrolipoyl-E2/H (module M00881, complete in this genome)
1) Octanoyl-[acp] => [Lipoyl-carrier protein E2]-N6-octanoyl-L-lysine. Octanoyl-[acp] + Lipoyl-carrier protein E2 <=> [Lipoyl-carrier protein E2]-N6-octanoyl-L-lysine + Acyl-carrier protein (R12427, EC 2.3.1.181). Catalysed by lipoyl(octanoyl) transferase: ASJ30_06400.
2) [Lipoyl-carrier protein E2]-N6-octanoyl-L-lysine => Enzyme N6-(dihydrolipoyl)lysine. [Lipoyl-carrier protein E2]-N6-octanoyl-L-lysine + [Fe-S] cluster scaffold protein carrying a [4Fe-4S]2+ cluster + 2 S-Adenosyl-L-methionine + 2 Reduced [2Fe-2S] ferredoxin + 8 H+ <=> Enzyme N6-(dihydrolipoyl)lysine + [Fe-S] cluster scaffold protein + 2 Hydrogen sulfide + 4 Fe2+ + 2 L-Methionine + 2 5'-Deoxyadenosine + 2 Oxidized [2Fe-2S] ferredoxin (R12423, EC 2.8.1.8). Catalysed by lipoyl synthase: ASJ30_06395.
3) From the substrate of step 1: Octanoyl-[acp] => [Glycine cleavage system H]-N6-octanoyl-L-lysine. Octanoyl-[acp] + Glycine cleavage system H <=> [Glycine cleavage system H]-N6-octanoyl-L-lysine + Acyl-carrier protein (R12428, EC 2.3.1.181). Catalysed by lipoyl(octanoyl) transferase: ASJ30_06400.
4) [Glycine cleavage system H]-N6-octanoyl-L-lysine => Dihydrolipoylprotein. [Glycine cleavage system H]-N6-octanoyl-L-lysine + [Fe-S] cluster scaffold protein carrying a [4Fe-4S]2+ cluster + 2 S-Adenosyl-L-methionine + 2 Reduced [2Fe-2S] ferredoxin + 8 H+ <=> Dihydrolipoylprotein + [Fe-S] cluster scaffold protein + 2 Hydrogen sulfide + 4 Fe2+ + 2 L-Methionine + 2 5'-Deoxyadenosine + 2 Oxidized [2Fe-2S] ferredoxin (R12424, EC 2.8.1.8). Catalysed by lipoyl synthase: ASJ30_06395.

Glycine cleavage system (module M00621, complete in this genome)
1) Glycine + Lipoylprotein <=> [Protein]-S8-aminomethyldihydrolipoyllysine + CO2 (R03425, EC 1.4.4.2). Catalysed by glycine cleavage system P protein (glycine dehydrogenase): ASJ30_07520.
2) [Protein]-S8-aminomethyldihydrolipoyllysine + Tetrahydrofolate <=> Dihydrolipoylprotein + 5,10-Methylenetetrahydrofolate + Ammonia (R04125, EC 2.1.2.10). Catalysed by glycine cleavage system T protein (aminomethyltransferase): ASJ30_06435.
3) Dihydrolipoylprotein <=> Lipoylprotein. Dihydrolipoylprotein + NAD+ <=> Lipoylprotein + NADH + H+ (R03815, EC 1.8.1.4). Catalysed by dihydrolipoyl dehydrogenase: ASJ30_06425, ASJ30_10210.
4) From the substrate of step 2: Glycine + Tetrahydrofolate => Ammonia + 5,10-Methylenetetrahydrofolate. Glycine + Tetrahydrofolate + NAD+ <=> 5,10-Methylenetetrahydrofolate + Ammonia + CO2 + NADH + H+ (R01221, EC 1.4.1.27). Catalysed by glycine cleavage system P protein (glycine dehydrogenase): ASJ30_07520; dihydrolipoyl dehydrogenase: ASJ30_06425, ASJ30_10210; glycine cleavage system T protein (aminomethyltransferase): ASJ30_06435; glycine cleavage system H protein: ASJ30_07495.

Further reactions
- Pyruvate + Thiamin diphosphate => 2-(alpha-Hydroxyethyl)thiamine diphosphate. Pyruvate + Thiamin diphosphate <=> 2-(alpha-Hydroxyethyl)thiamine diphosphate + CO2 (R00014, EC 1.2.4.1). Catalysed by pyruvate dehydrogenase E1 component: ASJ30_09290.
- 2-(alpha-Hydroxyethyl)thiamine diphosphate + Enzyme N6-(lipoyl)lysine <=> [Dihydrolipoyllysine-residue acetyltransferase] S-acetyldihydrolipoyllysine + Thiamin diphosphate (R03270, EC 1.2.4.1). Catalysed by pyruvate dehydrogenase E1 component: ASJ30_09290.
- Enzyme N6-(dihydrolipoyl)lysine <=> Enzyme N6-(lipoyl)lysine. Enzyme N6-(dihydrolipoyl)lysine + NAD+ <=> Enzyme N6-(lipoyl)lysine + NADH + H+ (R07618, EC 1.8.1.4). Catalysed by dihydrolipoyl dehydrogenase: ASJ30_06425, ASJ30_10210.
- Links Enzyme N6-(dihydrolipoyl)lysine + 2-Methylpropanoyl-CoA and [Dihydrolipoyllysine-residue (2-methylpropanoyl)transferase] S-(2-methylpropanoyl)dihydrolipoyllysine. 2-Methylpropanoyl-CoA + Enzyme N6-(dihydrolipoyl)lysine <=> CoA + [Dihydrolipoyllysine-residue (2-methylpropanoyl)transferase] S-(2-methylpropanoyl)dihydrolipoyllysine (R02662, EC 2.3.1.168). Catalysed by 2-oxoisovalerate dehydrogenase E2 component (dihydrolipoyl transacylase): ASJ30_14035.
- Links Enzyme N6-(dihydrolipoyl)lysine + (S)-2-Methylbutanoyl-CoA and [Dihydrolipoyllysine-residue (2-methylpropanoyl)transferase] S-(2-methylbutanoyl)dihydrolipoyllysine. (S)-2-Methylbutanoyl-CoA + Enzyme N6-(dihydrolipoyl)lysine <=> CoA + [Dihydrolipoyllysine-residue (2-methylpropanoyl)transferase] S-(2-methylbutanoyl)dihydrolipoyllysine (R03174, EC 2.3.1.168). Catalysed by 2-oxoisovalerate dehydrogenase E2 component (dihydrolipoyl transacylase): ASJ30_14035.
- Links Enzyme N6-(dihydrolipoyl)lysine + 3-Methylbutanoyl-CoA and [Dihydrolipoyllysine-residue (2-methylpropanoyl)transferase] S-(3-methylbutanoyl)dihydrolipoyllysine. 3-Methylbutanoyl-CoA + Enzyme N6-(dihydrolipoyl)lysine <=> CoA + [Dihydrolipoyllysine-residue (2-methylpropanoyl)transferase] S-(3-methylbutanoyl)dihydrolipoyllysine (R04097, EC 2.3.1.168). Catalysed by 2-oxoisovalerate dehydrogenase E2 component (dihydrolipoyl transacylase): ASJ30_14035.
- 2-Oxoglutarate + Thiamin diphosphate => 3-Carboxy-1-hydroxypropyl-ThPP. 2-Oxoglutarate + Thiamin diphosphate <=> 3-Carboxy-1-hydroxypropyl-ThPP + CO2 (R00621, EC 1.2.4.2). Catalysed by multifunctional 2-oxoglutarate metabolism enzyme: kgd (ASJ30_04120).
- 3-Carboxy-1-hydroxypropyl-ThPP + Enzyme N6-(lipoyl)lysine <=> [Dihydrolipoyllysine-residue succinyltransferase] S-succinyldihydrolipoyllysine + Thiamin diphosphate (R03316, EC 1.2.4.2). Catalysed by multifunctional 2-oxoglutarate metabolism enzyme: kgd.
- Links Thiamin diphosphate + 3-Methyl-2-oxobutanoic acid and 2-Methyl-1-hydroxypropyl-ThPP. 3-Methyl-2-oxobutanoic acid + Thiamin diphosphate <=> 2-Methyl-1-hydroxypropyl-ThPP + CO2 (R07599, EC 1.2.4.4). Catalysed by 2-oxoisovalerate dehydrogenase E1 component subunit alpha: ASJ30_14045; 2-oxoisovalerate dehydrogenase E1 component subunit beta: ASJ30_14040.
- Links 2-Methyl-1-hydroxypropyl-ThPP + Enzyme N6-(lipoyl)lysine and Thiamin diphosphate + [Dihydrolipoyllysine-residue (2-methylpropanoyl)transferase] S-(2-methylpropanoyl)dihydrolipoyllysine. 2-Methyl-1-hydroxypropyl-ThPP + Enzyme N6-(lipoyl)lysine <=> [Dihydrolipoyllysine-residue (2-methylpropanoyl)transferase] S-(2-methylpropanoyl)dihydrolipoyllysine + Thiamin diphosphate (R07600, EC 1.2.4.4). Catalysed by 2-oxoisovalerate dehydrogenase E1 component subunit alpha: ASJ30_14045; 2-oxoisovalerate dehydrogenase E1 component subunit beta: ASJ30_14040.
- Links Thiamin diphosphate + 4-Methyl-2-oxopentanoate and 3-Methyl-1-hydroxybutyl-ThPP. 4-Methyl-2-oxopentanoate + Thiamin diphosphate <=> 3-Methyl-1-hydroxybutyl-ThPP + CO2 (R07601, EC 1.2.4.4). Catalysed by 2-oxoisovalerate dehydrogenase E1 component subunit alpha: ASJ30_14045; 2-oxoisovalerate dehydrogenase E1 component subunit beta: ASJ30_14040.
- Links 3-Methyl-1-hydroxybutyl-ThPP + Enzyme N6-(lipoyl)lysine and Thiamin diphosphate + [Dihydrolipoyllysine-residue (2-methylpropanoyl)transferase] S-(3-methylbutanoyl)dihydrolipoyllysine. 3-Methyl-1-hydroxybutyl-ThPP + Enzyme N6-(lipoyl)lysine <=> [Dihydrolipoyllysine-residue (2-methylpropanoyl)transferase] S-(3-methylbutanoyl)dihydrolipoyllysine + Thiamin diphosphate (R07602, EC 1.2.4.4). Catalysed by 2-oxoisovalerate dehydrogenase E1 component subunit alpha: ASJ30_14045; 2-oxoisovalerate dehydrogenase E1 component subunit beta: ASJ30_14040.
- Links Thiamin diphosphate + (S)-3-Methyl-2-oxopentanoic acid and 2-Methyl-1-hydroxybutyl-ThPP. (S)-3-Methyl-2-oxopentanoic acid + Thiamin diphosphate <=> 2-Methyl-1-hydroxybutyl-ThPP + CO2 (R07603, EC 1.2.4.4). Catalysed by 2-oxoisovalerate dehydrogenase E1 component subunit alpha: ASJ30_14045; 2-oxoisovalerate dehydrogenase E1 component subunit beta: ASJ30_14040.
- Links 2-Methyl-1-hydroxybutyl-ThPP + Enzyme N6-(lipoyl)lysine and Thiamin diphosphate + [Dihydrolipoyllysine-residue (2-methylpropanoyl)transferase] S-(2-methylbutanoyl)dihydrolipoyllysine. 2-Methyl-1-hydroxybutyl-ThPP + Enzyme N6-(lipoyl)lysine <=> [Dihydrolipoyllysine-residue (2-methylpropanoyl)transferase] S-(2-methylbutanoyl)dihydrolipoyllysine + Thiamin diphosphate (R07604, EC 1.2.4.4). Catalysed by 2-oxoisovalerate dehydrogenase E1 component subunit alpha: ASJ30_14045; 2-oxoisovalerate dehydrogenase E1 component subunit beta: ASJ30_14040.
- [Dihydrolipoyllysine-residue succinyltransferase] S-succinyldihydrolipoyllysine => Succinyl-CoA + Enzyme N6-(dihydrolipoyl)lysine. Succinyl-CoA + Enzyme N6-(dihydrolipoyl)lysine <=> CoA + [Dihydrolipoyllysine-residue succinyltransferase] S-succinyldihydrolipoyllysine (R02570, EC 2.3.1.61). Catalysed by multifunctional 2-oxoglutarate metabolism enzyme: kgd.

Modules complete in this genome
- Glycine cleavage system (M00621)
- Lipoic acid biosynthesis, plants and bacteria, octanoyl-ACP => dihydrolipoyl-E2/H (M00881)
